Organism: Chenopodium quinoa
Source: MapMan bin assignment (PLAZA 5.0)

Genes assigned to this bin (2):
- AUR62034111
- LOC110682657 (protein SAD1/UNC-84 domain protein 2-like)

MapMan bin: Cytoskeleton organisation > nuclear dynamics > nuclear movement > SUN-WIP cytoskeleton-nucleoskeleton-linker complex > inner nuclear envelope component Cter-SUN
Identifier: 20.4.2.1.1
Parent bin: Cytoskeleton organisation > nuclear dynamics > nuclear movement > SUN-WIP cytoskeleton-nucleoskeleton-linker complex
